Amino acid metabolism > biosynthesis > aspartate family > aspartate-derived amino acids > bifunctional homoserine dehydrogenase and aspartate kinase
Helianthus annuus, MapMan bin assignment (PLAZA 5.0)

Identifier: 4.1.2.2.4
Parent bin: Amino acid metabolism > biosynthesis > aspartate family > aspartate-derived amino acids

Genes assigned to this bin (2):
- HanXRQChr02g0051121
- HanXRQChr09g0269231
